Organism: Peterkaempfera bronchialis. Proteins placed by automatic annotation (unreviewed entries).

Sub-pathway: sn-glycerol 3-phosphate from glycerol
Step 1 of 1: glycerol kinase (EC 2.7.1.30). Genes: glpK (C7M71_003195, A0A345SSB6), glpK (C7M71_024270, A0A345T249)
  glycerol + ATP = sn-glycerol 3-phosphate + ADP + H(+) [RHEA:21644]

Pathway: glycerol degradation via glycerol kinase pathway (polyol metabolism) in Peterkaempfera bronchialis.
